LPS O-antigen biosynthesis in Allofrancisella frigidaquae

Class: Bacterial outer membrane biogenesis. Proteins placed by automatic annotation (unreviewed entries).

Member: dTDP-4-dehydrorhamnose reductase (EC 1.1.1.133). Genes: E3E15_05645 (A0A6M3HUE6)
  dTDP-beta-L-rhamnose + NADP(+) = dTDP-4-dehydro-beta-L-rhamnose + NADPH + H(+) [RHEA:21796]
